Organism: Pisum sativum
Source: MapMan bin assignment (PLAZA 5.0)

Genes assigned to this bin (1):
- Psat7g039840

MapMan bin: Cellular respiration > tricarboxylic acid cycle > succinate dehydrogenase complex > assembly > flavinylation factor (SDHAF2)
Identifier: 2.3.6.2.1
Parent bin: Cellular respiration > tricarboxylic acid cycle > succinate dehydrogenase complex > assembly
